3,4-dihydroxybenzoate biosynthesis in Rosellinia necatrix

Class: Aromatic compound metabolism. Proteins placed by automatic annotation (unreviewed entries).

Sub-pathway: 3,4-dihydroxybenzoate from 3-dehydroquinate
Step 1 of 2: 3-dehydroquinate dehydratase (EC 4.2.1.10). Genes: qutE (SAMD00023353_0700770, A0A1S7UPV0)
  3-dehydroquinate = 3-dehydroshikimate + H2O [RHEA:21096]
